# Amino sugar and nucleotide sugar metabolism - Uncinocarpus reesii
KEGG pathway ure00520
Organism: Uncinocarpus reesii (Eukaryotes > Fungi > Ascomycetes > Eurotiomycetes)
Projected from a reference pathway through KEGG orthologs, so not all of it need apply to this organism.
Class: Metabolism > Glycan biosynthesis and metabolism

## UDP-Glc biosynthesis, Glc => UDP-Glc (module M00549, complete in this genome)
1) alpha-D-Glucose => alpha-D-Glucose 6-phosphate. ATP + alpha-D-Glucose <=> ADP + alpha-D-Glucose 6-phosphate (R01786, EC 2.7.1.1). Catalysed by hexokinase: UREG_00948, UREG_01635, UREG_04499, UREG_06121, UREG_06287.
2) alpha-D-Glucose 6-phosphate <=> D-Glucose 1-phosphate. D-Glucose 1-phosphate <=> alpha-D-Glucose 6-phosphate (R00959, EC 5.4.2.2). Catalysed by phosphoglucomutase: UREG_06209, UREG_07404.
3) D-Glucose 1-phosphate <=> UDP-glucose. UTP + D-Glucose 1-phosphate <=> Diphosphate + UDP-glucose (R00289, EC 2.7.7.9). Catalysed by UTP--glucose-1-phosphate uridylyltransferase: UREG_01688.

## GDP-Man biosynthesis, Man => GDP-Man (module M01015, complete in this genome)
1) D-Mannose => D-Mannose 6-phosphate. ATP + D-Mannose <=> ADP + D-Mannose 6-phosphate (R01326, EC 2.7.1.1). Catalysed by hexokinase: UREG_00948, UREG_01635, UREG_04499, UREG_06121, UREG_06287.
2) D-Mannose 6-phosphate <=> D-Mannose 1-phosphate (R01818, EC 5.4.2.8). Catalysed by phosphomannomutase: UREG_07848.
3) D-Mannose 1-phosphate <=> GDP-mannose. GTP + D-Mannose 1-phosphate <=> Diphosphate + GDP-mannose (R00885, EC 2.7.7.13). Catalysed by mannose-1-phosphate guanylyltransferase: UREG_01231, UREG_05300.

## UDP-Gal biosynthesis, Gal => UDP-Gal (module M00554, complete in this genome)
1) alpha-D-Galactose => alpha-D-Galactose 1-phosphate. ATP + alpha-D-Galactose <=> ADP + alpha-D-Galactose 1-phosphate (R01092, EC 2.7.1.6). Catalysed by galactokinase: UREG_07362.
2) alpha-D-Galactose 1-phosphate <=> UDP-alpha-D-galactose. UDP-glucose + alpha-D-Galactose 1-phosphate <=> D-Glucose 1-phosphate + UDP-alpha-D-galactose (R00955, EC 2.7.7.12). Catalysed by UDPglucose--hexose-1-phosphate uridylyltransferase: UREG_02442.

## UDP-Galf biosynthesis, UDP-Glc => UDP-Galf (module M01004, complete in this genome)
1) UDP-glucose <=> UDP-alpha-D-galactose (R00291, EC 5.1.3.2). Catalysed by UDP-glucose 4-epimerase: UREG_00714.
2) UDP-alpha-D-galactose <=> UDP-alpha-D-galactofuranose (R00505, EC 5.4.99.9). Catalysed by UDP-galactopyranose mutase: UREG_07253.

## UDP-GlcNAc biosynthesis, eukaryotes, Fru-6P => UDP-GlcNAc (module M00892, partly present)
1) D-Fructose 6-phosphate => D-Glucosamine 6-phosphate. L-Glutamine + D-Fructose 6-phosphate <=> L-Glutamate + D-Glucosamine 6-phosphate (R00768, EC 2.6.1.16). Catalysed by glutamine---fructose-6-phosphate transaminase (isomerizing): UREG_07822.
2) D-Glucosamine 6-phosphate => N-Acetyl-D-glucosamine 6-phosphate. Reaction R02058. No gene is listed for this step.
3) N-Acetyl-D-glucosamine 6-phosphate <=> N-Acetyl-alpha-D-glucosamine 1-phosphate (R08193, EC 5.4.2.3). Catalysed by phosphoacetylglucosamine mutase: UREG_07325.
4) N-Acetyl-alpha-D-glucosamine 1-phosphate => UDP-N-acetyl-alpha-D-glucosamine. UTP + N-Acetyl-alpha-D-glucosamine 1-phosphate <=> Diphosphate + UDP-N-acetyl-alpha-D-glucosamine (R00416, EC 2.7.7.23). Catalysed by UDP-N-acetylglucosamine/UDP-N-acetylgalactosamine diphosphorylase: UREG_02112.

## Further reactions
  N-Acetyl-alpha-D-galactosamine 1-phosphate <=> UDP-N-acetyl-D-galactosamine. UTP + N-Acetyl-alpha-D-galactosamine 1-phosphate <=> Diphosphate + UDP-N-acetyl-D-galactosamine (R10183, EC 2.7.7.83). Catalysed by UDP-N-acetylglucosamine/UDP-N-acetylgalactosamine diphosphorylase: UREG_02112.
  D-Fructose 6-phosphate <=> D-Mannose 6-phosphate. D-Mannose 6-phosphate <=> D-Fructose 6-phosphate (R00772, EC 5.3.1.8). Catalysed by mannose-6-phosphate isomerase: UREG_04456.
  D-Glucosamine 6-phosphate => D-Fructose 6-phosphate. D-Glucosamine 6-phosphate + H2O <=> D-Fructose 6-phosphate + Ammonia (R00765, EC 3.5.99.6). Catalysed by glucosamine-6-phosphate deaminase: UREG_01640.
  UDP-N-acetyl-alpha-D-glucosamine => Chitin. UDP-N-acetyl-alpha-D-glucosamine + Chitin <=> UDP + Chitin (R02335, EC 2.4.1.16). Catalysed by chitin synthase: UREG_02647, UREG_02708, UREG_03620, UREG_06103, UREG_06140, UREG_06535, UREG_06536.
  Chitin => N-Acetyl-D-glucosamine. Chitin + H2O <=> N-Acetyl-D-glucosamine + Chitin (R01206, EC 3.2.1.14). Catalysed by chitinase: UREG_00203, UREG_00414, UREG_02055, UREG_03042, UREG_04114, UREG_06375, UREG_06761, UREG_07183, UREG_07888.
  N-Acetyl-D-glucosamine 6-phosphate => D-Glucosamine 6-phosphate. N-Acetyl-D-glucosamine 6-phosphate + H2O <=> D-Glucosamine 6-phosphate + Acetate (R02059, EC 3.5.1.25). Catalysed by N-acetylglucosamine-6-phosphate deacetylase: UREG_01645.
  D-Glucosamine => D-Glucosamine 6-phosphate. ATP + D-Glucosamine <=> ADP + D-Glucosamine 6-phosphate (R01961, EC 2.7.1.1). Catalysed by hexokinase: UREG_00948, UREG_01635, UREG_04499, UREG_06121, UREG_06287.
  Chitosan => D-Glucosaminide. Chitosan + H2O <=> D-Glucosaminide + Chitosan (R02833, EC 3.2.1.132). Catalysed by chitosanase: UREG_04688.
  D-Glucosaminide => D-Glucosamine. D-Glucosamine + D-Glucosaminide <=> D-Glucosaminide + H2O (R01966, EC 3.2.1.165). Catalysed by exo-1,4-beta-D-glucosaminidase: UREG_02485.
  Chitin => Chitobiose. Chitin + H2O <=> Chitobiose + Chitin (R02334, EC 3.2.1.14). Catalysed by chitinase: UREG_00203, UREG_00414, UREG_02055, UREG_03042, UREG_04114, UREG_06375, UREG_06761, UREG_07183, UREG_07888.
  Chitobiose => N-Acetyl-D-glucosamine. Chitobiose + H2O <=> 2 N-Acetyl-D-glucosamine (R00022, EC 3.2.1.52). Catalysed by beta-N-acetylhexosaminidase: UREG_01639, UREG_07724; hexosaminidase: UREG_01047, UREG_04484, UREG_06574.
  alpha-D-Glucose 6-phosphate <=> beta-D-Fructose 6-phosphate (R02740, EC 5.3.1.9). Catalysed by glucose-6-phosphate isomerase: UREG_02168.
  alpha-D-Glucose 6-phosphate <=> D-Fructose 6-phosphate (R13199, EC 5.3.1.9). Catalysed by glucose-6-phosphate isomerase: UREG_02168.
  D-Fructose => D-Fructose 6-phosphate. ATP + D-Fructose <=> ADP + D-Fructose 6-phosphate (R00760, EC 2.7.1.1). Catalysed by hexokinase: UREG_00948, UREG_01635, UREG_04499, UREG_06121, UREG_06287.

## Modules complete in this genome
  UDP-Glc biosynthesis, Glc => UDP-Glc (M00549)
  UDP-Gal biosynthesis, Gal => UDP-Gal (M00554)
  UDP-Galf biosynthesis, UDP-Glc => UDP-Galf (M01004)
  GDP-Man biosynthesis, Man => GDP-Man (M01015)
  GDP-Man biosynthesis, Fru-6P => GDP-Man (M01000)
